Organism: Arabidopsis thaliana
Source: MapMan bin assignment (MapMan store resource 532)

Genes assigned to this bin (1):
- AMI1 (amidase 1)

MapMan bin: Phytohormone action > auxin > biosynthesis > indole-3-acetamide (IAM) pathway > indole-3-acetamide hydrolase
Identifier: 11.2.1.2.1
Parent bin: Phytohormone action > auxin > biosynthesis > indole-3-acetamide (IAM) pathway
